Drug metabolism - other enzymes in Chimaeribacter californicus
Subsystem of 2060067.5 (emmamglass/ProbioticsAndWomensHealth), a genome-scale metabolic model of Chimaeribacter californicus. It holds 12 reactions and 14 genes.
The model file names no subsystems; reactions are grouped by the subsystem or pathway that their identifiers have in BiGG, VMH, KEGG or MetaCyc, so a group may be only a fragment of its pathway.
Gene identifiers with a prefix, such as dau:Daud_2046, appear to be sequence matches in KEGG and can belong to other species.

1. 5'-deoxy-5-fluorocytidine aminohydrolase (rxn11749_c), EC 3.5.4.5
   5'-Deoxy-5-fluorocytidine + H2O + H+ ⇌ Doxifluridine + NH3  (cytosol)
   Genes: dau:Daud_2046 or raa:Q7S_06865

2. 5'-deoxy-5-fluorouridine:phosphate deoxy-alpha-D-ribosyltransferase (rxn11750_c), EC 2.4.2.4
   5-FU + 5-Deoxyribose-1-phosphate → Phosphate + Doxifluridine  (cytosol)
   Genes: rox:BV494_13880

3. 5-fluorodeoxyuridine:phosphate deoxy-alpha-D-ribosyltransferase (rxn11758_c), EC 2.4.2.4
   deoxyribose-1-phosphate + 5-FU → Floxuridine + Phosphate  (cytosol)
   Genes: rox:BV494_13880

4. ATP:5-fluorodeoxyuridine 5'-phosphotransferase (rxn11761_c), EC 2.7.1.21
   ATP + Floxuridine ⇌ 5-Fluorodeoxyuridine monophosphate + ADP + H+  (cytosol)
   Genes: sers:SERRSCBI_12760

5. 6-Methylthiopurine 5'-Monophosphate Ribonucleotide:Diphosphate Phospho-D-Ribosyltransferase (rxn11766_c), EC 2.4.2.8
   6-Methylmercaptopurine + PRPP ⇌ 6-Methylthioinosine-5'-monophosphate + PPi + H+  (cytosol)
   Genes: palh:B1H58_03250

6. 6-Thioinosine 5'-Monophosphate:Diphosphate Phospho-D-Ribosyltransferase (rxn11765_c), EC 2.4.2.8
   Mercaptopurine + PRPP ⇌ 6-Thioinosine 5'-monophosphate + PPi + H+  (cytosol)
   Genes: palh:B1H58_03250

7. 6-thioinosine 5'-monophosphate:NAD+ oxidoreductase (rxn11768_c), EC 1.1.1.205
   H2O + NAD + 6-Thioinosine 5'-monophosphate ⇌ 6-Thioxanthine 5'-monophosphate + NADH + H+  (cytosol)
   Genes: cag:Cagg_3391 or smw:SMWW4_v1c37050 or mbg:BN140_0782

8. 6-Thioxanthine 5'-Monophosphate:L-Glutamine Amido-Ligase (Amp-Forming) (rxn11772_c), EC 6.3.5.2
   6-Thioxanthine 5'-monophosphate + H2O + ATP + L-Glutamine ⇌ 6-Thioguanosine monophosphate + PPi + AMP + L-Glutamate + 3 H+  (cytosol)
   Genes: gqu:AWC35_15005 or serm:CLM71_17730

9. 6-Thioguanosine Monophosphate:Diphosphate Phospho-D-Ribosyltransferase (rxn11773_c), EC 2.4.2.8
   Thioguanine + PRPP ⇌ PPi + H+ + 6-Thioguanosine monophosphate  (cytosol)
   Genes: palh:B1H58_03250

10. alpha-fluoro-beta-ureidopropionic acid amidohydrolase (rxn11756_c), EC 3.5.1.6
   2-Fluoro-3-ureidopropionic acid + H2O + 2 H+ → alpha-Fluoro-beta-alanine + CO2 + NH3  (cytosol)
   Genes: ele:Elen_3063

11. 5-fluorouridine:phosphate alpha-D-ribosyltransferase (rxn11757_c), EC 2.4.2.3
   Ribose 1-phosphate + 5-FU → 5-Fluorouridine + Phosphate  (cytosol)
   Genes: kpn:KPN_04327

12. ATP:5-fluorouridine 5'-phosphotransferase (rxn11760_c), EC 2.7.1.48
   5-Fluorouridine + ATP ⇌ 5-Fluorouridine monophosphate + ADP + H+  (cytosol)
   Genes: abat:CFX1CAM_0174 or sers:SERRSCBI_07375

Genes: dau:Daud_2046, raa:Q7S_06865, rox:BV494_13880, sers:SERRSCBI_12760, gqu:AWC35_15005, serm:CLM71_17730, palh:B1H58_03250, ele:Elen_3063, cag:Cagg_3391, smw:SMWW4_v1c37050, mbg:BN140_0782, abat:CFX1CAM_0174, sers:SERRSCBI_07375, kpn:KPN_04327